Cell cycle organisation > germline development > embryogenesis > regulatory factor (GEX1)
Acer truncatum, MapMan bin assignment (PLAZA 5.0)

Identifier: 13.7.4.1
Parent bin: Cell cycle organisation > germline development > embryogenesis

Genes assigned to this bin (2):
- Atru.chr7.1988
- Atru.chr6.3343
